L-isoleucine biosynthesis in Enterococcus faecium DO

Class: Amino-acid biosynthesis. Proteins placed by automatic annotation (unreviewed entries).

Sub-pathway: L-isoleucine from 2-oxobutanoate
Step 4 of 4: branched-chain-amino-acid transaminase (EC 2.6.1.42). Genes: ilvE (HMPREF0351_11294, I3U1N0)
  L-valine + 2-oxoglutarate = 3-methyl-2-oxobutanoate + L-glutamate [RHEA:24813]
  L-leucine + 2-oxoglutarate = 4-methyl-2-oxopentanoate + L-glutamate [RHEA:18321]
  L-isoleucine + 2-oxoglutarate = (S)-3-methyl-2-oxopentanoate + L-glutamate [RHEA:24801]
